Organism: Secundilactobacillus malefermentans CBA3618, genome GCF_008033155.1 (Bacilli); 1 of 2 orthologous groups of one pathway present.

- AsnB, Asparagine synthetase B (glutamine-hydrolyzing) (COG0367; EC 6.3.5.4): FGL90_RS00400 (WP_147656428.1, 626 aa)
  L-aspartate + L-glutamine + ATP + H2O = L-asparagine + L-glutamate + AMP + diphosphate + H(+)
Not found in this genome: AsnA (COG2502)

Pathway or system: Asparagine biosynthesis.
